A KEGG organism pathway
Organism: Talpa occidentalis (Iberian mole) (Eukaryotes > Animals > Mammals > Eulipotyphla)
Projected from a reference pathway through KEGG orthologs, so not all of it need apply to this organism.

Interactions and regulation (reference wiring, genes placed by orthology)
CD80/CD86 activates CD28.
119251395 [MHC2] group (119251395 [MHC2], 119252077 [MHC2], 119252079 [MHC2], 119252300 [MHC2], 119252301 [MHC2], 119252303 [MHC2], 119252305 [MHC2], 119252306 [MHC2], 119252307 [MHC2], 119252309 [MHC2], 119252310 [MHC2], 119252317 [MHC2], 119252318 [MHC2], 119252320 [MHC2], 119252323 [MHC2], 119252326 [MHC2], 119253063 [MHC2], 119253072 [MHC2], 119253280 [MHC2], 119253282 [MHC2]) activates 119238019 [TRAV].
119233314 [MHC1] group (119233314 [MHC1], 119258418 [MHC1], 119258434 [MHC1], 119258435 [MHC1], 119242843 [MHC1], 119242845 [MHC1], 119243231 [MHC1], 119251067 [MHC1], 119251071 [MHC1], 119251072 [MHC1], 119251075 [MHC1], 119251077 [MHC1], 119251117 [MHC1], 119251138 [MHC1], 119251165 [MHC1], 119251167 [MHC1], 119251183 [MHC1], 119251189 [MHC1], 119251196 [MHC1], 119251199 [MHC1], 119251208 [MHC1], 119251212 [MHC1], 119251215 [MHC1], 119251229 [MHC1], 119251240 [MHC1], 119251268 [MHC1], 119251270 [MHC1], 119251277 [MHC1], 119251278 [MHC1], 119251289 [MHC1], 119251297 [MHC1], 119251301 [MHC1], 119251308 [MHC1], 119251309 [MHC1], 119251319 [MHC1], 119251322 [MHC1], 119251332 [MHC1], 119251343 [MHC1], 119243833 [MHC1], 119251946 [MHC1], 119251966 [MHC1], 119251970 [MHC1], 119251974 [MHC1], 119251982 [MHC1], 119251983 [MHC1], 119251986 [MHC1], 119251987 [MHC1], 119251994 [MHC1], 119251995 [MHC1], 119251996 [MHC1], 119251998 [MHC1], 119252000 [MHC1], 119252001 [MHC1], 119252003 [MHC1], 119252004 [MHC1], 119252005 [MHC1], 119252018 [MHC1], 119252020 [MHC1], 119252022 [MHC1], 119252031 [MHC1], 119252033 [MHC1], 119252034 [MHC1], 119252037 [MHC1], 119252039 [MHC1], 119252040 [MHC1], 119252045 [MHC1], 119252048 [MHC1], 119252056 [MHC1], 119252057 [MHC1], 119252059 [MHC1], 119252060 [MHC1], 119252067 [MHC1], 119252069 [MHC1], 119252072 [MHC1], 119252075 [MHC1], 119252076 [MHC1], 119252098 [MHC1], 119252138 [MHC1], 119252140 [MHC1], 119252145 [MHC1], 119252149 [MHC1], 119252151 [MHC1], 119252154 [MHC1], 119252156 [MHC1], 119252157 [MHC1], 119252159 [MHC1], 119252162 [MHC1], 119252164 [MHC1], 119252165 [MHC1], 119252167 [MHC1], 119252170 [MHC1], 119252172 [MHC1], 119252178 [MHC1], 119252180 [MHC1], 119252182 [MHC1], 119252186 [MHC1], 119252187 [MHC1], 119252189 [MHC1], 119252191 [MHC1], 119236634 [MHC1], 119252311 [MHC1], 119253123 [MHC1], 119253126 [MHC1], 119253172 [MHC1], 119253179 [MHC1], 119253184 [MHC1], 119253185 [MHC1], 119253190 [MHC1], 119253192 [MHC1], 119253199 [MHC1], 119253215 [MHC1], 119253216 [MHC1], 119253231 [MHC1], 119253263 [MHC1], 119253903 [MHC1], 119253926 [MHC1], 119248584 [MHC1]) activates 119238019 [TRAV].
FASLG activates FAS.

Genes
INS (119249861): LOW QUALITY PROTEIN: insulin [K04526]
GAD2 (119245288): glutamate decarboxylase 2 [K01580; EC 4.1.1.15]
GAD1 (119255920): glutamate decarboxylase 1 isoform X1 [K01580; EC 4.1.1.15]
PTPRN2 (119251627): receptor-type tyrosine-protein phosphatase N2 [K07817; EC 3.1.3.48]
PTPRN (119254848): receptor-type tyrosine-protein phosphatase-like N [K07817; EC 3.1.3.48]
CPE (119257954): carboxypeptidase E [K01294; EC 3.4.17.10]
119256070: LOW QUALITY PROTEIN: 60 kDa heat shock protein, mitochondrial-like [K04077; EC 5.6.1.7]
ICA1 (119242724): islet cell autoantigen 1 isoform X1 [K19863]
119251395: LOW QUALITY PROTEIN: HLA class II histocompatibility antigen, DP alpha 1 chain-like [K06752]
119252077: boLa class II histocompatibility antigen, DQB*0101 beta chain-like [K06752]
119252079: LOW QUALITY PROTEIN: HLA class II histocompatibility antigen, DO beta chain-like [K06752]
119252300: H-2 class II histocompatibility antigen, E-S beta chain-like [K06752]
119252301: DLA class II histocompatibility antigen, DR-1 beta chain-like [K06752]
119252303: SLA class II histocompatibility antigen, DQ haplotype D alpha chain-like [K06752]
119252305: LOW QUALITY PROTEIN: HLA class II histocompatibility antigen, DQ beta 2 chain-like [K06752]
119252306: boLa class II histocompatibility antigen, DQB*0101 beta chain-like [K06752]
119252307: HLA class II histocompatibility antigen, DQ alpha 2 chain-like [K06752]
119252309: boLa class II histocompatibility antigen, DQB*0101 beta chain-like [K06752]
119252310: SLA class II histocompatibility antigen, DQ haplotype D alpha chain-like [K06752]
119252317: SLA class II histocompatibility antigen, DQ haplotype D alpha chain-like [K06752]
119252318: HLA class II histocompatibility antigen, DQ beta 1 chain-like isoform X1 [K06752]
119252320: HLA class II histocompatibility antigen, DO beta chain [K06752]
119252323: HLA class II histocompatibility antigen, DM alpha chain [K06752]
119252326: LOW QUALITY PROTEIN: HLA class II histocompatibility antigen, DO alpha chain [K06752]
119253063: DLA class II histocompatibility antigen, DR-1 beta chain-like [K06752]
119253072: LOW QUALITY PROTEIN: RLA class II histocompatibility antigen, DP alpha-1 chain-like [K06752]
119253280: mamu class II histocompatibility antigen, DR alpha chain [K06752]
119253282: HLA class II histocompatibility antigen, DM beta chain [K06752]
CD80 (119256815): T-lymphocyte activation antigen CD80 [K05412]
CD86 (119257476): T-lymphocyte activation antigen CD86 isoform X1 [K05413]
CD28 (119256129): T-cell-specific surface glycoprotein CD28 [K06470]
IL12A (119256979): interleukin-12 subunit alpha [K05406]
IL12B (119235953): interleukin-12 subunit beta [K05425]
IL2 (119233628): interleukin-2 [K05429]
IFNG (119248294): interferon gamma [K04687]
119233314: class I histocompatibility antigen, Gogo-OKO alpha chain-like [K06751]
119258418: patr class I histocompatibility antigen, A-2 alpha chain-like isoform X2 [K06751]
119258434: class I histocompatibility antigen, Gogo-OKO alpha chain-like isoform X2 [K06751]
119258435: class I histocompatibility antigen, Gogo-OKO alpha chain-like [K06751]
119242843: class I histocompatibility antigen, Gogo-OKO alpha chain-like isoform X2 [K06751]
119242845: patr class I histocompatibility antigen, A-108 alpha chain-like [K06751]
119243231: patr class I histocompatibility antigen, A-126 alpha chain-like [K06751]
119251067: HLA class I histocompatibility antigen, alpha chain G-like [K06751]
119251071: popy Class I histocompatibility antigen, A-1 alpha chain-like [K06751]
119251072: class I histocompatibility antigen, Gogo-C*0203 alpha chain-like [K06751]
119251075: class I histocompatibility antigen, Gogo-OKO alpha chain-like [K06751]
119251077: popy Class I histocompatibility antigen, A-1 alpha chain-like [K06751]
119251117: patr class I histocompatibility antigen, B-2 alpha chain-like isoform X2 [K06751]
119251138: class I histocompatibility antigen, Gogo-OKO alpha chain-like [K06751]
119251165: patr class I histocompatibility antigen, A-126 alpha chain-like [K06751]
119251167: patr class I histocompatibility antigen, A-126 alpha chain-like [K06751]
119251183: patr class I histocompatibility antigen, A-126 alpha chain-like [K06751]
119251189: HLA class I histocompatibility antigen, A alpha chain-like [K06751]
119251196: class I histocompatibility antigen, Gogo-OKO alpha chain-like [K06751]
119251199: patr class I histocompatibility antigen, A-108 alpha chain-like isoform X1 [K06751]
119251208: popy Class I histocompatibility antigen, A-1 alpha chain-like [K06751]
119251212: patr class I histocompatibility antigen, B-1 alpha chain-like [K06751]
119251215: patr class I histocompatibility antigen, B-1 alpha chain-like isoform X1 [K06751]
119251229: patr class I histocompatibility antigen, A-2 alpha chain-like [K06751]
119251240: patr class I histocompatibility antigen, A-126 alpha chain-like [K06751]
119251268: patr class I histocompatibility antigen, A-2 alpha chain-like [K06751]
119251270: patr class I histocompatibility antigen, A-2 alpha chain-like [K06751]
119251277: patr class I histocompatibility antigen, A-108 alpha chain-like [K06751]
119251278: patr class I histocompatibility antigen, A-108 alpha chain-like [K06751]
119251289: popy Class I histocompatibility antigen, A-1 alpha chain-like [K06751]
119251297: HLA class I histocompatibility antigen, alpha chain G-like [K06751]
119251301: patr class I histocompatibility antigen, A-108 alpha chain-like [K06751]
119251308: class I histocompatibility antigen, Gogo-C*0203 alpha chain-like [K06751]
119251309: patr class I histocompatibility antigen, A-126 alpha chain-like [K06751]
119251319: class I histocompatibility antigen, Gogo-OKO alpha chain-like [K06751]
119251322: patr class I histocompatibility antigen, A-126 alpha chain-like [K06751]
119251332: patr class I histocompatibility antigen, A-2 alpha chain-like [K06751]
119251343: patr class I histocompatibility antigen, A-126 alpha chain-like isoform X1 [K06751]
119243833: class I histocompatibility antigen, Gogo-OKO alpha chain-like [K06751]
119251946: class I histocompatibility antigen, Gogo-OKO alpha chain-like [K06751]
119251966: popy Class I histocompatibility antigen, A-1 alpha chain-like [K06751]
119251970: patr class I histocompatibility antigen, A-2 alpha chain-like [K06751]
119251974: class I histocompatibility antigen, Gogo-B*0101 alpha chain-like isoform X1 [K06751]
119251982: patr class I histocompatibility antigen, B-1 alpha chain-like [K06751]
119251983: patr class I histocompatibility antigen, A-2 alpha chain-like isoform X1 [K06751]
119251986: class I histocompatibility antigen, Gogo-C*0202 alpha chain-like isoform X1 [K06751]
119251987: popy Class I histocompatibility antigen, A-1 alpha chain-like [K06751]
119251994: patr class I histocompatibility antigen, A-126 alpha chain-like isoform X1 [K06751]
119251995: patr class I histocompatibility antigen, A-126 alpha chain-like isoform X1 [K06751]
119251996: popy Class I histocompatibility antigen, A-1 alpha chain-like [K06751]
119251998: HLA class I histocompatibility antigen, A alpha chain-like isoform X1 [K06751]
119252000: patr class I histocompatibility antigen, A-108 alpha chain-like isoform X4 [K06751]
119252001: popy Class I histocompatibility antigen, A-1 alpha chain-like [K06751]
119252003: class I histocompatibility antigen, Gogo-OKO alpha chain-like isoform X2 [K06751]
119252004: saoe class I histocompatibility antigen, A alpha chain-like [K06751]
119252005: patr class I histocompatibility antigen, A-108 alpha chain-like [K06751]
119252018: patr class I histocompatibility antigen, A-126 alpha chain-like [K06751]
119252020: HLA class I histocompatibility antigen, A alpha chain-like isoform X1 [K06751]
119252022: class I histocompatibility antigen, Gogo-OKO alpha chain-like isoform X2 [K06751]
119252031: patr class I histocompatibility antigen, A-126 alpha chain-like [K06751]
119252033: class I histocompatibility antigen, Gogo-B*0201 alpha chain-like [K06751]
119252034: class I histocompatibility antigen, Gogo-OKO alpha chain-like isoform X3 [K06751]
119252037: class I histocompatibility antigen, Gogo-B*0201 alpha chain-like [K06751]
119252039: patr class I histocompatibility antigen, A-126 alpha chain-like isoform X1 [K06751]
119252040: patr class I histocompatibility antigen, A-126 alpha chain-like isoform X1 [K06751]
119252045: HLA class I histocompatibility antigen, alpha chain G-like [K06751]
119252048: patr class I histocompatibility antigen, A-108 alpha chain-like isoform X3 [K06751]
119252056: saoe class I histocompatibility antigen, A alpha chain-like [K06751]
119252057: class I histocompatibility antigen, Gogo-B*0201 alpha chain-like isoform X2 [K06751]
119252059: patr class I histocompatibility antigen, A-2 alpha chain-like isoform X2 [K06751]
119252060: patr class I histocompatibility antigen, A-2 alpha chain-like [K06751]
119252067: patr class I histocompatibility antigen, A-2 alpha chain-like isoform X2 [K06751]
119252069: patr class I histocompatibility antigen, A-126 alpha chain-like isoform X2 [K06751]
119252072: patr class I histocompatibility antigen, A-126 alpha chain-like [K06751]
119252075: class I histocompatibility antigen, Gogo-B*0101 alpha chain-like isoform X1 [K06751]
119252076: patr class I histocompatibility antigen, A-2 alpha chain-like [K06751]
119252098: patr class I histocompatibility antigen, A-2 alpha chain-like [K06751]
119252138: HLA class I histocompatibility antigen, B alpha chain-like [K06751]
119252140: HLA class I histocompatibility antigen, alpha chain G-like isoform X1 [K06751]
119252145: HLA class I histocompatibility antigen, B alpha chain-like isoform X2 [K06751]
119252149: patr class I histocompatibility antigen, A-126 alpha chain-like [K06751]
119252151: patr class I histocompatibility antigen, A-126 alpha chain-like [K06751]
119252154: class I histocompatibility antigen, Gogo-C*0202 alpha chain-like [K06751]
119252156: patr class I histocompatibility antigen, A-126 alpha chain-like isoform X1 [K06751]
119252157: popy Class I histocompatibility antigen, A-1 alpha chain-like [K06751]
119252159: class I histocompatibility antigen, Gogo-B*0103 alpha chain-like isoform X1 [K06751]
119252162: patr class I histocompatibility antigen, B-2 alpha chain-like [K06751]
119252164: saoe class I histocompatibility antigen, A alpha chain-like isoform X1 [K06751]
119252165: HLA class I histocompatibility antigen, alpha chain G-like isoform X2 [K06751]
119252167: HLA class I histocompatibility antigen, alpha chain G-like isoform X1 [K06751]
119252170: patr class I histocompatibility antigen, A-126 alpha chain-like isoform X1 [K06751]
119252172: class I histocompatibility antigen, Gogo-B*0201 alpha chain-like isoform X5 [K06751]
119252178: patr class I histocompatibility antigen, A-126 alpha chain-like [K06751]
119252180: patr class I histocompatibility antigen, A-108 alpha chain-like [K06751]
119252182: patr class I histocompatibility antigen, A-126 alpha chain-like [K06751]
119252186: class I histocompatibility antigen, Gogo-OKO alpha chain-like [K06751]
119252187: patr class I histocompatibility antigen, A-126 alpha chain-like [K06751]
119252189: uncharacterized protein LOC119252189 isoform X3 [K06751]
119252191: patr class I histocompatibility antigen, A-126 alpha chain-like isoform X1 [K06751]
119236634: H-2 class I histocompatibility antigen, Q10 alpha chain-like [K06751]
119252311: popy Class I histocompatibility antigen, A-1 alpha chain-like [K06751]
119253123: patr class I histocompatibility antigen, A-2 alpha chain-like [K06751]
119253126: patr class I histocompatibility antigen, A-108 alpha chain-like isoform X1 [K06751]
119253172: patr class I histocompatibility antigen, A-108 alpha chain-like [K06751]
119253179: class I histocompatibility antigen, Gogo-OKO alpha chain-like [K06751]
119253184: class I histocompatibility antigen, Gogo-OKO alpha chain-like [K06751]
119253185: patr class I histocompatibility antigen, A-2 alpha chain-like [K06751]
119253190: patr class I histocompatibility antigen, A-108 alpha chain-like [K06751]
119253192: patr class I histocompatibility antigen, A-126 alpha chain-like [K06751]
119253199: class I histocompatibility antigen, Gogo-B*0103 alpha chain-like [K06751]
119253215: patr class I histocompatibility antigen, A-108 alpha chain-like [K06751]
119253216: patr class I histocompatibility antigen, A-108 alpha chain-like [K06751]
119253231: patr class I histocompatibility antigen, A-126 alpha chain-like [K06751]
119253263: class I histocompatibility antigen, Gogo-B*0103 alpha chain-like [K06751]
119253903: class I histocompatibility antigen, Gogo-OKO alpha chain-like isoform X1 [K06751]
119253926: HLA class I histocompatibility antigen, alpha chain G-like [K06751]
119248584: patr class I histocompatibility antigen, A-2 alpha chain-like [K06751]
119238019: uncharacterized protein LOC119238019 [K10784]
FASLG (119240071): tumor necrosis factor ligand superfamily member 6 [K04389]
FAS (119233895): tumor necrosis factor receptor superfamily member 6 isoform X1 [K04390]
119234362: perforin-1-like [K07818]
119233556: perforin-1-like [K07818]
119233901: perforin-1-like [K07818]
119233902: perforin-1-like [K07818]
PRF1 (119234298): perforin-1 [K07818]
119238086: mast cell protease 3-like [K01353; EC 3.4.21.79]
119238241: mast cell protease 3-like [K01353; EC 3.4.21.79]
119238975: granzyme B(G,H)-like [K01353; EC 3.4.21.79]
119239511: mast cell protease 3-like [K01353; EC 3.4.21.79]
LTA (119253236): lymphotoxin-alpha [K05468]
TNF (119253235): tumor necrosis factor isoform X1 [K03156]
119259186: interleukin 1 alpha [K04383]
119259187: interleukin 1 alpha [K04383]
IL1B (119259188): interleukin-1 beta isoform X1 [K04519]

Compounds on the reference map, across all species
Hydrogen peroxide; Nitric oxide; Superoxide

Name of this pathway: Type I diabetes mellitus - Talpa occidentalis (Iberian mole)
KEGG pathway tod04940
Class: Human Diseases > Endocrine and metabolic disease

Type I diabetes mellitus is a disease that results from autoimmune destruction of the insulin-producing beta-cells. Certain beta-cell proteins act as autoantigens after being processed by antigen-presenting cell (APC), such as macrophages and dendritic cells, and presented in a complex with MHC-II molecules on the surface of the APC. Then immunogenic signals from APC activate CD4+ T cells, predominantly of the Th1 subset. Antigen-activated Th1 cells produce IL-2 and IFNgamma. They activate macrophages and cytotoxic CD8+ T cells, and these effector cells may kill islet beta-cells by one or both of two types of mechanisms: (1) direct interactions of antigen-specific cytotoxic T cells with a beta-cell autoantigen-MHC-I complex on the beta-cell, and (2) non-specific inflammatory mediators, such as free radicals/oxidants and cytokines (IL-1, TNFalpha, TNFbeta, IFNgamma). Type I diabetes is a polygenic disease. One of the principle determining genetic factors in diabetes incidence is the inheritance of mutant MHC-II alleles. Another plausible candidate gene is the insulin gene.

Related pathways
Apoptosis; T cell receptor signaling pathway
